Organism: Gilliamella apis. Proteins placed by automatic annotation (unreviewed entries).

Sub-pathway: prephenate from chorismate
Step 1 of 1: chorismate mutase (EC 5.4.99.5); prephenate dehydratase (EC 4.2.1.51). Genes: pheA (DKK78_02845, A0A2V4DMP4)
  chorismate = prephenate [RHEA:13897]
  prephenate + H(+) = 3-phenylpyruvate + CO2 + H2O [RHEA:21648]

Not placed at a step:
Other members. Genes: tyrA (DKK78_00500, A0A2V4DTE8)

Pathway: prephenate biosynthesis (metabolic intermediate biosynthesis) in Gilliamella apis.
